CMP-KDO biosynthesis II (from D-arabinose 5-phosphate)

Organism: Glycine soja
Source: Plant Reactome R-GSO-1119532; GO: purine deoxyribonucleotide biosynthetic process (GO:0009153)

Inferred computationally, by protein orthology, from the curated rice pathway; names of forms and residue numbers follow that pathway's proteins.

Parent pathway: Carbohydrate metabolism

Steps (the source gives no order):

Reaction 1: 2-dehydro-3-deoxyphosphooctonate aldolase
Inputs: D-arabinose 5-phosphate + H2O + PEP
Outputs: 3-deoxy-D-manno-octulosonate 8-P + Pi
Location: cytosol
Catalyst: Homologues of 2-dehydro-3-deoxyphosphooctonate aldolase (LOC_OS12G10784.1), 3-deoxy-8-phosphooctulonate synthase activity (EC 2.5.1.55)
Where:
  D-arabinose 5-phosphate = aldehydo-D-arabinose 5-phosphate
  PEP = phosphonatoenolpyruvate
  3-deoxy-D-manno-octulosonate 8-P = 8-phospho-3-deoxy-D-manno-oct-2-ulosonic acid
  Homologues of 2-dehydro-3-deoxyphosphooctonate aldolase (LOC_OS12G10784.1) = any of LOC114425847, LOC114394625

Reaction 2: 3-deoxy-manno-octulosonate cytidylyltransferase
Inputs: 3-deoxy-D-manno-octulosonate + CTP
Outputs: CMP-3-deoxy-D-manno-octulosonate + PPi
Location: cytosol
Catalyst: Homologues of 3-deoxy-manno-octulosonate cytidylyltransferase (LOC_OS05G48750.1), 3-deoxy-manno-octulosonate cytidylyltransferase activity (EC 2.7.7.38)
Where:
  3-deoxy-D-manno-octulosonate = keto-3-deoxy-D-manno-octulosonic acid
  CMP-3-deoxy-D-manno-octulosonate = CMP-3-deoxy-alpha-D-manno-octulosonic acid
  Homologues of 3-deoxy-manno-octulosonate cytidylyltransferase (LOC_OS05G48750.1) = any of LOC114378288, LOC114416885

Participating genes (4): LOC114378288, LOC114394625, LOC114416885, LOC114425847